Organism: Xylaria hypoxylon. Proteins placed by automatic annotation (unreviewed entries).

Other members. Genes: E0Z10_g4682 (A0A4Z0Z3A9)

Pathway: UMP biosynthesis via salvage pathway (pyrimidine metabolism) in Xylaria hypoxylon.
